ecModel_batch_curated (Yeast-Species-GEMs, ec_Lachancea_thermotolerans_GEM): Phagosome
Organism: Lachancea thermotolerans
16 reactions and 3 genes.

1. phosphatidylinositol 3-kinase (1-16:0, 2-16:1), vacuolar membrane (No1) (r_2852No1)
   1-phosphatidyl-1D-myo-inositol (1-16:0, 2-16:1) [vacuolar membrane] + ATP [vacuolar membrane] + 0.00035088 prot_C5DIT4 [cytoplasm] + 0.00035088 prot_C5DKY0 [cytoplasm] -> H+ [vacuolar membrane] + ADP [vacuolar membrane] + 1-phosphatidyl-1D-myo-inositol 3-phosphate (1-16:0, 2-16:1) [vacuolar membrane]
   Genes: VPS15 [C5DIT4_LACTC] and VPS34 [C5DKY0_LACTC]

2. PI 3-P 5-kinase (1-16:0, 2-16:1), vacuolar membrane (r_2876), EC 2.7.1.150
   ATP + 1-phosphatidyl-1D-myo-inositol 3-phosphate (1-16:0, 2-16:1) -> H+ + ADP + 1-phosphatidyl-1D-myo-inositol 3,5-bisphosphate (1-16:0, 2-16:1)  (vacuolar membrane)
   Genes: FAB1 [C5E3E8_LACTC]

3. phosphatidylinositol 3-kinase (1-16:1, 2-16:1), vacuolar membrane (No1) (r_2853No1)
   ATP [vacuolar membrane] + 1-phosphatidyl-1D-myo-inositol (1-16:1, 2-16:1) [vacuolar membrane] + 0.00035088 prot_C5DIT4 [cytoplasm] + 0.00035088 prot_C5DKY0 [cytoplasm] -> H+ [vacuolar membrane] + ADP [vacuolar membrane] + 1-phosphatidyl-1D-myo-inositol 3-phosphate (1-16:1, 2-16:1) [vacuolar membrane]
   Genes: VPS15 [C5DIT4_LACTC] and VPS34 [C5DKY0_LACTC]

4. PI 3-P 5-kinase (1-16:1, 2-16:1), vacuolar membrane (r_2877), EC 2.7.1.150
   ATP + 1-phosphatidyl-1D-myo-inositol 3-phosphate (1-16:1, 2-16:1) -> H+ + ADP + 1-phosphatidyl-1D-myo-inositol 3,5-bisphosphate (1-16:1, 2-16:1)  (vacuolar membrane)
   Genes: FAB1 [C5E3E8_LACTC]

5. phosphatidylinositol 3-kinase (1-18:0, 2-16:1), vacuolar membrane (No1) (r_2854No1)
   ATP [vacuolar membrane] + 1-phosphatidyl-1D-myo-inositol (1-18:0, 2-16:1) [vacuolar membrane] + 0.00035088 prot_C5DIT4 [cytoplasm] + 0.00035088 prot_C5DKY0 [cytoplasm] -> H+ [vacuolar membrane] + ADP [vacuolar membrane] + 1-phosphatidyl-1D-myo-inositol 3-phosphate (1-18:0, 2-16:1) [vacuolar membrane]
   Genes: VPS15 [C5DIT4_LACTC] and VPS34 [C5DKY0_LACTC]

6. PI 3-P 5-kinase (1-18:0, 2-16:1), vacuolar membrane (r_2878), EC 2.7.1.150
   ATP + 1-phosphatidyl-1D-myo-inositol 3-phosphate (1-18:0, 2-16:1) -> H+ + ADP + 1-phosphatidyl-1D-myo-inositol 3,5-bisphosphate (1-18:0, 2-16:1)  (vacuolar membrane)
   Genes: FAB1 [C5E3E8_LACTC]

7. phosphatidylinositol 3-kinase (1-18:1, 2-16:1), vacuolar membrane (No1) (r_2855No1)
   ATP [vacuolar membrane] + 1-phosphatidyl-1D-myo-inositol (1-18:1, 2-16:1) [vacuolar membrane] + 0.00035088 prot_C5DIT4 [cytoplasm] + 0.00035088 prot_C5DKY0 [cytoplasm] -> H+ [vacuolar membrane] + ADP [vacuolar membrane] + 1-phosphatidyl-1D-myo-inositol 3-phosphate (1-18:1, 2-16:1) [vacuolar membrane]
   Genes: VPS15 [C5DIT4_LACTC] and VPS34 [C5DKY0_LACTC]

8. PI 3-P 5-kinase (1-18:1, 2-16:1), vacuolar membrane (r_2879), EC 2.7.1.150
   ATP + 1-phosphatidyl-1D-myo-inositol 3-phosphate (1-18:1, 2-16:1) -> H+ + ADP + 1-phosphatidyl-1D-myo-inositol 3,5-bisphosphate (1-18:1, 2-16:1)  (vacuolar membrane)
   Genes: FAB1 [C5E3E8_LACTC]

9. phosphatidylinositol 3-kinase (1-16:0, 2-18:1), vacuolar membrane (No1) (r_2856No1)
   ATP [vacuolar membrane] + 1-phosphatidyl-1D-myo-inositol (1-16:0, 2-18:1) [vacuolar membrane] + 0.00035088 prot_C5DIT4 [cytoplasm] + 0.00035088 prot_C5DKY0 [cytoplasm] -> H+ [vacuolar membrane] + ADP [vacuolar membrane] + 1-phosphatidyl-1D-myo-inositol 3-phosphate (1-16:0, 2-18:1) [vacuolar membrane]
   Genes: VPS15 [C5DIT4_LACTC] and VPS34 [C5DKY0_LACTC]

10. PI 3-P 5-kinase (1-16:0, 2-18:1), vacuolar membrane (r_2880), EC 2.7.1.150
   ATP + 1-phosphatidyl-1D-myo-inositol 3-phosphate (1-16:0, 2-18:1) -> H+ + ADP + 1-phosphatidyl-1D-myo-inositol 3,5-bisphosphate (1-16:0, 2-18:1)  (vacuolar membrane)
   Genes: FAB1 [C5E3E8_LACTC]

11. phosphatidylinositol 3-kinase (1-16:1, 2-18:1), vacuolar membrane (No1) (r_2857No1)
   ATP [vacuolar membrane] + 1-phosphatidyl-1D-myo-inositol (1-16:1, 2-18:1) [vacuolar membrane] + 0.00035088 prot_C5DIT4 [cytoplasm] + 0.00035088 prot_C5DKY0 [cytoplasm] -> H+ [vacuolar membrane] + ADP [vacuolar membrane] + 1-phosphatidyl-1D-myo-inositol 3-phosphate (1-16:1, 2-18:1) [vacuolar membrane]
   Genes: VPS15 [C5DIT4_LACTC] and VPS34 [C5DKY0_LACTC]

12. PI 3-P 5-kinase (1-16:1, 2-18:1), vacuolar membrane (r_2881), EC 2.7.1.150
   ATP + 1-phosphatidyl-1D-myo-inositol 3-phosphate (1-16:1, 2-18:1) -> H+ + ADP + 1-phosphatidyl-1D-myo-inositol 3,5-bisphosphate (1-16:1, 2-18:1)  (vacuolar membrane)
   Genes: FAB1 [C5E3E8_LACTC]

13. phosphatidylinositol 3-kinase (1-18:0, 2-18:1), vacuolar membrane (No1) (r_2858No1)
   ATP [vacuolar membrane] + 1-phosphatidyl-1D-myo-inositol (1-18:0, 2-18:1) [vacuolar membrane] + 0.00035088 prot_C5DIT4 [cytoplasm] + 0.00035088 prot_C5DKY0 [cytoplasm] -> H+ [vacuolar membrane] + ADP [vacuolar membrane] + 1-phosphatidyl-1D-myo-inositol 3-phosphate (1-18:0, 2-18:1) [vacuolar membrane]
   Genes: VPS15 [C5DIT4_LACTC] and VPS34 [C5DKY0_LACTC]

14. PI 3-P 5-kinase (1-18:0, 2-18:1), vacuolar membrane (r_2882), EC 2.7.1.150
   ATP + 1-phosphatidyl-1D-myo-inositol 3-phosphate (1-18:0, 2-18:1) -> H+ + ADP + 1-phosphatidyl-1D-myo-inositol 3,5-bisphosphate (1-18:0, 2-18:1)  (vacuolar membrane)
   Genes: FAB1 [C5E3E8_LACTC]

15. phosphatidylinositol 3-kinase (1-18:1, 2-18:1), vacuolar membrane (No1) (r_2859No1)
   ATP [vacuolar membrane] + 1-phosphatidyl-1D-myo-inositol (1-18:1, 2-18:1) [vacuolar membrane] + 0.00035088 prot_C5DIT4 [cytoplasm] + 0.00035088 prot_C5DKY0 [cytoplasm] -> H+ [vacuolar membrane] + ADP [vacuolar membrane] + 1-phosphatidyl-1D-myo-inositol 3-phosphate (1-18:1, 2-18:1) [vacuolar membrane]
   Genes: VPS15 [C5DIT4_LACTC] and VPS34 [C5DKY0_LACTC]

16. PI 3-P 5-kinase (1-18:1, 2-18:1), vacuolar membrane (r_2883), EC 2.7.1.150
   ATP + 1-phosphatidyl-1D-myo-inositol 3-phosphate (1-18:1, 2-18:1) -> H+ + ADP + 1-phosphatidyl-1D-myo-inositol 3,5-bisphosphate (1-18:1, 2-18:1)  (vacuolar membrane)
   Genes: FAB1 [C5E3E8_LACTC]

Genes: FAB1, VPS15, VPS34